beta-Lactam resistance - Myxococcus landrumensis
KEGG pathway mlan01501
Organism: Myxococcus landrumensis (Prokaryotes > Bacteria > Myxococcota > Myxococcus)
Derived from the reference map by orthology, which does not show that the pathway is active here.
Only part of this genome's gene assignments is listed here.
Class: Human Diseases > Drug resistance: antimicrobial

Interactions and regulation (reference wiring, genes placed by orthology):
- Key: -> activation, -| inhibition, => induced expression, =| repressed expression, --- binding, -+- dissociation, ..> indirect effect, -/- lost interaction, ... state change.
- bla -| beta-Lactam antibiotics
- beta-Lactam antibiotics -| JY572_38965 [mrcA]; mrdA; the complex of JY572_16535 [acrB] + JY572_06660 [acrA]/JY572_16840 [acrA] + JY572_06665 [tolC]

Genes:
- nagZ (JY572_31315): beta-N-acetylhexosaminidase [K01207; EC 3.2.1.52]
- JY572_06660: efflux RND transporter periplasmic adaptor subunit [K03585]
- JY572_16840: efflux RND transporter periplasmic adaptor subunit [K03585]
- JY572_38965: PBP1A family penicillin-binding protein [K05366; EC 2.4.99.28, 3.4.16.4]
- mrdA (JY572_11215): penicillin-binding protein 2 [K05515; EC 3.4.16.4]
- mrdA (JY572_16270): penicillin-binding protein 2 [K05515; EC 3.4.16.4]
- JY572_06665: TolC family protein [K12340]
- bla (JY572_13400): metallo-beta-lactamase class B [K17837; EC 3.5.2.6]
- JY572_16535: efflux RND transporter permease subunit [K18138]
